A KEGG organism pathway
Organism: Caldicellulosiruptor morganii (Prokaryotes > Bacteria > other Bacillota > Caldicellulosiruptor)
Derived from the reference map by orthology, which does not show that the pathway is active here.

## Reaction sequence 1
1. 5-Phospho-alpha-D-ribose 1-diphosphate <=> 1-(5-Phospho-D-ribosyl)-ATP. 1-(5-Phospho-D-ribosyl)-ATP + Diphosphate <=> ATP + 5-Phospho-alpha-D-ribose 1-diphosphate (R01071, EC 2.4.2.17). Catalysed by ATP phosphoribosyltransferase: hisG (OTK00_001080).
2. 1-(5-Phospho-D-ribosyl)-ATP => Phosphoribosyl-AMP. 1-(5-Phospho-D-ribosyl)-ATP + H2O <=> Phosphoribosyl-AMP + Diphosphate (R04035, EC 3.6.1.31). Catalysed by phosphoribosyl-AMP cyclohydrolase / phosphoribosyl-ATP pyrophosphohydrolase: hisIE (OTK00_001087).
3. Phosphoribosyl-AMP => 5-(5-Phospho-D-ribosylaminoformimino)-1-(5-phosphoribosyl)-imidazole-4-carboxamide. Phosphoribosyl-AMP + H2O <=> 5-(5-Phospho-D-ribosylaminoformimino)-1-(5-phosphoribosyl)-imidazole-4-carboxamide (R04037, EC 3.5.4.19). Catalysed by phosphoribosyl-AMP cyclohydrolase / phosphoribosyl-ATP pyrophosphohydrolase: hisIE.
4. 5-(5-Phospho-D-ribosylaminoformimino)-1-(5-phosphoribosyl)-imidazole-4-carboxamide <=> N-(5'-Phospho-D-1'-ribulosylformimino)-5-amino-1-(5''-phospho-D-ribosyl)-4-imidazolecarboxamide (R04640, EC 5.3.1.16). Catalysed by phosphoribosylformimino-5-aminoimidazole carboxamide ribotide isomerase: hisA (OTK00_001085).
5. N-(5'-Phospho-D-1'-ribulosylformimino)-5-amino-1-(5''-phospho-D-ribosyl)-4-imidazolecarboxamide => D-erythro-1-(Imidazol-4-yl)glycerol 3-phosphate. N-(5'-Phospho-D-1'-ribulosylformimino)-5-amino-1-(5''-phospho-D-ribosyl)-4-imidazolecarboxamide + L-Glutamine <=> D-erythro-1-(Imidazol-4-yl)glycerol 3-phosphate + 1-(5'-Phosphoribosyl)-5-amino-4-imidazolecarboxamide + L-Glutamate (R04558, EC 4.3.2.10). Catalysed by imidazole glycerol-phosphate synthase subunit HisF: hisF (OTK00_001086); imidazole glycerol-phosphate synthase subunit HisH: hisH (OTK00_001084).
6. D-erythro-1-(Imidazol-4-yl)glycerol 3-phosphate => 3-(Imidazol-4-yl)-2-oxopropyl phosphate. D-erythro-1-(Imidazol-4-yl)glycerol 3-phosphate <=> 3-(Imidazol-4-yl)-2-oxopropyl phosphate + H2O (R03457, EC 4.2.1.19). Catalysed by imidazoleglycerol-phosphate dehydratase: hisB (OTK00_001083).
7. 3-(Imidazol-4-yl)-2-oxopropyl phosphate <=> L-Histidinol phosphate. L-Histidinol phosphate + 2-Oxoglutarate <=> 3-(Imidazol-4-yl)-2-oxopropyl phosphate + L-Glutamate (R03243, EC 2.6.1.9). Catalysed by histidinol-phosphate aminotransferase: hisC (OTK00_001082), hisC (OTK00_001738).
8. L-Histidinol phosphate => L-Histidinol. L-Histidinol phosphate + H2O <=> L-Histidinol + Orthophosphate (R03013, EC 3.1.3.15). Catalysed by histidinol-phosphatase (PHP family): OTK00_000903.
9. L-Histidinol => L-Histidinal. L-Histidinol + NAD+ <=> L-Histidinal + NADH + H+ (R03012, EC 1.1.1.23). Catalysed by histidinol dehydrogenase: hisD (OTK00_001081).
10. L-Histidinal => L-Histidine. L-Histidinal + H2O + NAD+ <=> L-Histidine + NADH + H+ (R01163, EC 1.1.1.23). Catalysed by histidinol dehydrogenase: hisD.

Name of this pathway: Histidine metabolism - Caldicellulosiruptor morganii
KEGG pathway cmor00340
Class: Metabolism > Amino acid metabolism

## Modules complete in this genome
* Histidine biosynthesis, PRPP => histidine (M00026)
